Tetrahydrofolate biosynthesis in Lacticaseibacillus pantheris DSM 15945 = JCM 12539 = NBRC 106106

Class: Cofactor biosynthesis. Proteins placed by automatic annotation (unreviewed entries).

Sub-pathway: 5,6,7,8-tetrahydrofolate from 7,8-dihydrofolate
Step 1 of 1: dihydrofolate reductase (EC 1.5.1.3). Genes: FC50_GL001488 (A0A0R1TY06)
  (6S)-5,6,7,8-tetrahydrofolate + NADP(+) = 7,8-dihydrofolate + NADPH + H(+) [RHEA:15009]
